Lipoprotein biosynthesis (N-acyl transfer) in Rhodococcus tukisamuensis

Class: Protein modification. Proteins placed by automatic annotation (unreviewed entries).

Member: apolipoprotein N-acyltransferase (EC 2.3.1.269). Genes: lnt (SAMN05444580_104201, A0A1G6UI29), lnt (SAMN05444580_10843, A0A1G6Z100)
  N-terminal S-1,2-diacyl-sn-glyceryl-L-cysteinyl-[lipoprotein] + a glycerophospholipid = N-acyl-S-1,2-diacyl-sn-glyceryl-L-cysteinyl-[lipoprotein] + a 2-acyl-sn-glycero-3-phospholipid + H(+) [RHEA:48228]
